A KEGG organism pathway
Organism: Plasmodium knowlesi (Eukaryotes > Protists > Alveolates > Apicomplexans)
The steps and any description are KEGG's general ones. This genome's genes are matched to them by orthology.

Interactions and regulation (reference wiring, genes placed by orthology):
- The complex of PKNH_0716600 + PKNH_1253800 binds PKNH_0307700/PKNH_1240200.

Genes:
- PKNH_0905000 (7320637): DNA repair protein RAD51, putative [K04482]
- PKNH_0915500 (7320741): DNA mismatch repair protein MLH, putative [K08734]
- PKNH_0210900 (7318676): mismatch repair protein pms1-like protein [K10858]
- PKNH_1253800 (7322212): DNA topoisomerase 3, putative [K03165; EC 5.6.2.1]
- PKNH_0716600 (7319911): ATP-dependent DNA helicase Q1, putative [K10901; EC 5.6.2.4]
- PKNH_0307700 (7318904): replication protein A1, large subunit, putative [K07466]
- PKNH_1240200 (7322055): replication factor A protein 3, putative [K10740]
- PKNH_1102400 (7321458): DNA repair endonuclease XPF, putative [K10848; EC 3.1.-.-]
- PKNH_0417800 (7319219): ERCC1 nucleotide excision repair protein, putative [K10849]

The pathway described above: Fanconi anemia pathway - Plasmodium knowlesi
KEGG pathway pkn03460
Class: Genetic Information Processing > Replication and repair
